Tetrahydrofolate interconversion in Streptosporangium minutum

Class: One-carbon metabolism. Proteins placed by automatic annotation (unreviewed entries).

Member: glycine hydroxymethyltransferase (EC 2.1.2.1). Genes: glyA (CA984_23925, A0A243RH48), glyA (CA984_09205, A0A243RSC0)
  (6R)-5,10-methylene-5,6,7,8-tetrahydrofolate + glycine + H2O = (6S)-5,6,7,8-tetrahydrofolate + L-serine [RHEA:15481]
Member: methylenetetrahydrofolate reductase (NADH) (EC 1.5.1.54); methylenetetrahydrofolate reductase [NAD(P)H] (EC 1.5.1.20). Genes: CA984_24280 (A0A243RGU6)
  (6S)-5-methyl-5,6,7,8-tetrahydrofolate + NAD(+) = (6R)-5,10-methylene-5,6,7,8-tetrahydrofolate + NADH + H(+) [RHEA:19821]
Member: methylenetetrahydrofolate dehydrogenase (NADP(+)) (EC 1.5.1.5); methenyltetrahydrofolate cyclohydrolase (EC 3.5.4.9). Genes: folD (CA984_40515, A0A243QN48), folD (CA984_19480, A0A243RJX6)
  (6R)-5,10-methylene-5,6,7,8-tetrahydrofolate + NADP(+) = (6R)-5,10-methenyltetrahydrofolate + NADPH [RHEA:22812]
  (6R)-5,10-methenyltetrahydrofolate + H2O = (6R)-10-formyltetrahydrofolate + H(+) [RHEA:23700]
Other members. Genes: CA984_29570 (A0A243RCZ0)
